Urea degradation in Arsenicitalea aurantiaca

Class: Nitrogen metabolism. Proteins placed by automatic annotation (unreviewed entries).

Sub-pathway: CO(2) and NH(3) from urea (urease route)
Step 1 of 1: urease (EC 3.5.1.5). Genes: ureC (EMQ25_03765, A0A433XLW3), ureB (EMQ25_03780, A0A433XM03), ureA (EMQ25_03785, A0A433XM48)
  urea + 2 H2O + H(+) = hydrogencarbonate + 2 NH4(+) [RHEA:20557]
